CTP biosynthesis via de novo pathway in Aurantimicrobium photophilum

Class: Pyrimidine metabolism. Proteins placed by automatic annotation (unreviewed entries).

Sub-pathway: UDP from UMP (UMPK route)
Step 1 of 1: UMP kinase (EC 2.7.4.22). Genes: pyrH (AURMO_01106, A0A2Z3RYV3)
  UMP + ATP = UDP + ADP [RHEA:24400]

Sub-pathway: CTP from UDP
Step 2 of 2: CTP synthase (glutamine hydrolyzing) (EC 6.3.4.2). Genes: pyrG (AURMO_00988, A0A2Z3RXT4)
  UTP + L-glutamine + ATP + H2O = CTP + L-glutamate + ADP + phosphate + 2 H(+) [RHEA:26426]
  UTP + NH4(+) + ATP = CTP + ADP + phosphate + 2 H(+) [RHEA:16597]
  L-glutamine + H2O = L-glutamate + NH4(+) [RHEA:15889]
